Nucleotide metabolism > purines > GMP biosynthesis > AMP deaminase activities
Cenchrus purpureus, MapMan bin assignment (PLAZA 5.0)

Identifier: 6.1.2.1
Parent bin: Nucleotide metabolism > purines > GMP biosynthesis
Child terms with annotated genes: Nucleotide metabolism > purines > GMP biosynthesis > AMP deaminase activities > membrane-associated AMP deaminase (FAC1) (4); Nucleotide metabolism > purines > GMP biosynthesis > AMP deaminase activities > N6-methylated-AMP deaminase (MAPDA/ADAL) (5)

Nucleotide metabolism > purines > GMP biosynthesis > AMP deaminase activities > membrane-associated AMP deaminase (FAC1) (4):
- GWHGAORA037597
- GWHGAORA005766
- GWHGAORA002644
- GWHGAORA050053

Nucleotide metabolism > purines > GMP biosynthesis > AMP deaminase activities > N6-methylated-AMP deaminase (MAPDA/ADAL) (5):
- GWHGAORA049847
- GWHGAORA005838
- GWHGAORA005829
- GWHGAORA005837
- GWHGAORA005862
